MicroRNA for targeting cancer growth and vascularization in glioblastoma
Equus caballus pathway, WikiPathways WP3593
This pathway was inferred from Homo sapiens pathway WP3593.gpml (WP3593_r137382) with a 100.0% conversion rate.
Classified as: glioma pathway; disease pathway; glioblastoma; cancer pathway; microRNA pathway

miR-148a and miR-31 target the factor inhibiting hypoxia (FIH1) to promote downstream HIF1α and Notch signaling

How the pathway is wired:
- (eca-mir-31 (MIR31), MIR148A) inhibits HIF1AN
- HIF1AN inhibits NICD (HIF1A)
- HIF1AN inhibits HIF1A
- NICD (HIF1A) -> (HES1, HEY1) (transcription/translation)
- (HES1, HEY1) leads to Tumor growth Stem cell maintenance Abnormal angiogenesis
- HIF1A -> (VEGFA, VEGFB, VEGFC) (transcription/translation)
- (VEGFA, VEGFB, VEGFC) leads to Tumor growth Stem cell maintenance Abnormal angiogenesis

Members (9): HES1, MIR31, VEGFA, HIF1AN, MIR148A, HEY1, HIF1A, VEGFB, VEGFC

Diagram labels: Notch intracellular domain
References:
- Wong HK et al. (2015) The Cancer Genome Atlas Analysis Predicts MicroRNA for Targeting Cancer Growth and Vascularization in Glioblastoma. Mol Ther. PMID 25903473